Organism: Rattus norvegicus (translated from human by orthology)

Regulation collected from pathway and interaction resources:
- Myc (Myc proto-oncogene protein) activates [this gene product] [SPIKE; PMID 17093053]
- Signalling regulators without a cited paper, each acts on [this gene product]: Cdk2 [HPRD, PhosphoSite, iPTMnet, phosphoELM]

Target: C1h9orf40
Identifier: Q66H24
Protein name: Uncharacterized protein C9orf40 homolog